5-phospho-alpha-D-ribose 1-diphosphate biosynthesis in Oreochromis niloticus

Class: Metabolic intermediate biosynthesis. Proteins placed by automatic annotation (unreviewed entries).

Other members. Genes: prps1b (I3KN25)
